MapMan bin: Secondary metabolism > terpenoids > carotenoid biosynthesis > xanthophylls > zeaxanthin epoxidase (ZEP)
Species: Manihot esculenta
Database: MapMan bin assignment (MapMan store resource 540)
Identifier: 9.1.6.2.3
Parent bin: Secondary metabolism > terpenoids > carotenoid biosynthesis > xanthophylls

Genes assigned to this bin (2):
- LOC110625192 (zeaxanthin epoxidase, chloroplastic)
- LOC110630126 (zeaxanthin epoxidase, chloroplastic)
